MapMan bin: Protein modification > phosphorylation > CAMK protein kinase superfamily
Species: Zea mays
Database: MapMan bin assignment (MapMan store resource 537)
Identifier: 18.4.5
Parent bin: Protein modification > phosphorylation
Child terms with annotated genes: Protein modification > phosphorylation > CAMK protein kinase superfamily > SNF1-related SnRK1 kinase complex (16); Protein modification > phosphorylation > CAMK protein kinase superfamily > SNF1-related protein kinase (SnRK2) (14); Protein modification > phosphorylation > CAMK protein kinase superfamily > SNF1-related protein kinase (SnRK3) (39); Protein modification > phosphorylation > CAMK protein kinase superfamily > protein kinase (CDPK) (35); Protein modification > phosphorylation > CAMK protein kinase superfamily > protein kinase (CRK) (7); Protein modification > phosphorylation > CAMK protein kinase superfamily > protein kinase (PEPRK) (2); Protein modification > phosphorylation > CAMK protein kinase superfamily > PEP carboxylase kinase (PPCK) (3); Protein modification > phosphorylation > CAMK protein kinase superfamily > protein kinase (CCaMK) (1); Protein modification > phosphorylation > CAMK protein kinase superfamily > protein kinase (GRIK) (2)

Protein modification > phosphorylation > CAMK protein kinase superfamily > SNF1-related SnRK1 kinase complex (16):
LOC100192108, LOC100280507, LOC100283166, LOC100283783, LOC100284094, LOC100285804, LOC100286384, LOC100384442, LOC103633589, LOC103634586, LOC103647175, LOC103651458, LOC541867, LOC542544, LOC542687, Zm00001d038745

Protein modification > phosphorylation > CAMK protein kinase superfamily > SNF1-related protein kinase (SnRK2) (14):
gpm300, LOC100191280, LOC100191972, LOC100191986, LOC100192497, LOC100193827, LOC100216611, LOC100216941, LOC100274512, LOC100281258, LOC100283283, LOC100384302, LOC103636445, LOC542190

Protein modification > phosphorylation > CAMK protein kinase superfamily > SNF1-related protein kinase (SnRK3) (39):
- LOC100283368 (uncharacterized LOC100283368)
- LOC100037796 (protein kinase-like)
- LOC100381968 (putative CBL-interacting protein kinase family protein)
- LOC103640737 (CBL-interacting protein kinase 15)
- LOC103633559 (CBL-interacting protein kinase 2)
- LOC100280494 (uncharacterized LOC100280494)
- LOC103653479 (CBL-interacting protein kinase 6)
- LOC103629772 (CBL-interacting protein kinase 24)
- LOC103634924 (CBL-interacting protein kinase 14)
- LOC100280653 (CBL-interacting serine/threonine-protein kinase 11)
- LOC103634959 (putative CBL-interacting protein kinase 13)
- LOC100281511 (CBL-interacting serine/threonine-protein kinase 15)
- LOC103636631 (CBL-interacting protein kinase 30)
- LOC100281650 (uncharacterized LOC100281650)
- LOC100273851 (uncharacterized LOC100273851)
- LOC103636630 (CBL-interacting protein kinase 19)
- LOC100285849 (uncharacterized LOC100285849)
- LOC100382328 (putative CBL-interacting protein kinase family protein)
- LOC100193569 (putative CBL-interacting protein kinase family protein)
- LOC100382276 (putative CBL-interacting protein kinase family protein)
- LOC100193471 (uncharacterized LOC100193471)
- LOC541785 (protein kinase 4)
- LOC100284454 (uncharacterized LOC100284454)
- LOC100191755 (uncharacterized LOC100191755)
- LOC103654347 (CBL-interacting protein kinase 14)
- LOC100192864 (uncharacterized LOC100192864)
- LOC100141385 (CBL-interacting protein kinase)
- LOC103635733 (CBL-interacting protein kinase 14)
- LOC100281661 (CBL-interacting serine/threonine-protein kinase 15)
- LOC100284744 (CBL-interacting serine/threonine-protein kinase 15)
- LOC100383954 (putative CBL-interacting protein kinase family protein)
- LOC103635843 (CBL-interacting protein kinase 19)
- LOC103640868 (CBL-interacting protein kinase 14)
- LOC103640734 (CBL-interacting protein kinase 14)
- LOC100193758 (uncharacterized LOC100193758)
- LOC100281467 (uncharacterized LOC100281467)
- LOC100274837 (Putative CBL-interacting protein kinase family protein)
- Zm00001d046175
- LOC100384585 (putative CBL-interacting protein kinase family protein)

Protein modification > phosphorylation > CAMK protein kinase superfamily > protein kinase (CDPK) (35):
LOC103641008, LOC103651095, LOC103648992, LOC103636568, LOC542224, LOC100285166, LOC100273840, LOC100383301, LOC101061019, LOC606407, LOC542526, LOC100285607, LOC100502082, LOC100384476, LOC542703, LOC103648263, LOC103650380, LOC541988, LOC100284681, LOC103653932, LOC100384596, LOC100192661, LOC103625819, LOC100277352, LOC103644148,
LOC542226, LOC100193514, LOC103635404, LOC100217278, LOC100286149, Zm00001d034372, LOC100280693, LOC103625979, LOC100381434, LOC100383602

Protein modification > phosphorylation > CAMK protein kinase superfamily > protein kinase (CRK) (7):
LOC100272934, LOC100279633, LOC100280531, LOC100381527, LOC100383313, LOC100383682, LOC542225

Protein modification > phosphorylation > CAMK protein kinase superfamily > protein kinase (PEPRK) (2):
LOC100217077 LOC542521

Protein modification > phosphorylation > CAMK protein kinase superfamily > PEP carboxylase kinase (PPCK) (3):
- LOC606427 (phosphoenolpyruvate carboxylase kinase 2)
- LOC606429 (phosphoenolpyruvate carboxylase kinase 4)
- LOC606483 (phosphoenolpyruvate carboxylase kinase 1)

Protein modification > phosphorylation > CAMK protein kinase superfamily > protein kinase (CCaMK) (1):
- LOC732824 (calcium/calmodulin dependent protein kinase-like)

Protein modification > phosphorylation > CAMK protein kinase superfamily > protein kinase (GRIK) (2):
LOC100216619, LOC103646148
